Organism: [Mannheimia] succiniciproducens MBEL55E. Proteins placed by automatic annotation (unreviewed entries).

Sub-pathway: 5-amino-6-(D-ribitylamino)uracil from GTP
Step 2 of 4: diaminohydroxyphosphoribosylaminopyrimidine deaminase (EC 3.5.4.26); 5-amino-6-(5-phosphoribosylamino)uracil reductase (EC 1.1.1.193). Genes: ribD (MS1374, Q65SS9)
  2,5-diamino-6-hydroxy-4-(5-phosphoribosylamino)-pyrimidine + H2O + H(+) = 5-amino-6-(5-phospho-D-ribosylamino)uracil + NH4(+) [RHEA:21868]
  5-amino-6-(5-phospho-D-ribitylamino)uracil + NADP(+) = 5-amino-6-(5-phospho-D-ribosylamino)uracil + NADPH + H(+) [RHEA:17845]

Pathway: riboflavin biosynthesis (cofactor biosynthesis) in [Mannheimia] succiniciproducens MBEL55E.
